Organism: Homo sapiens

Components:
- ITGAM (Integrin alpha-M, UniProt P11215)
- CYP3A43 (Cytochrome P450 3A43, UniProt Q9HB55)

hu.MAP: huMAP3_02125.1
Evidence: machine learning method evidence used in automatic assertion (ECO:0008004)

Complex: Predicted complex CYP3A43-ITGAM
Complex Portal accession: CPX-11726